Glycerolipid metabolism - Myxococcus faecalis
KEGG pathway mfae00561
Organism: Myxococcus faecalis (Prokaryotes > Bacteria > Myxococcota > Myxococcus)
Derived from the reference map by orthology, which does not show that the pathway is active here.
Only part of this genome's gene assignments is listed here.
Class: Metabolism > Lipid metabolism

## Reactions
  Glycerol => sn-Glycerol 3-phosphate. ATP + Glycerol <=> ADP + sn-Glycerol 3-phosphate (R00847, EC 2.7.1.30). Catalysed by glycerol kinase: glpK (VZP55_15230).
  D-Glyceraldehyde <=> D-Glycerate. D-Glyceraldehyde + NAD+ + H2O <=> D-Glycerate + NADH + H+ (R01752, EC 1.2.1.3). Catalysed by aldehyde dehydrogenase (NAD+): VZP55_07450.
  Acyl-[acyl-carrier protein] => Acyl phosphate. Acyl-[acyl-carrier protein] + Orthophosphate <=> Acyl phosphate + Acyl-carrier protein (R12240, EC 2.3.1.274). Catalysed by phosphate acyltransferase: plsX (VZP55_25795), plsX (VZP55_38365).
